Organism: Microcella alkalica. Proteins placed by automatic annotation (unreviewed entries).

Sub-pathway: (R)-pantoate from 3-methyl-2-oxobutanoate
Step 1 of 2: 3-methyl-2-oxobutanoate hydroxymethyltransferase (EC 2.1.2.11). Genes: panB (FHX53_000547, A0A839E762)
  (6R)-5,10-methylene-5,6,7,8-tetrahydrofolate + 3-methyl-2-oxobutanoate + H2O = 2-dehydropantoate + (6S)-5,6,7,8-tetrahydrofolate [RHEA:11824]
Step 2 of 2: 2-dehydropantoate 2-reductase (EC 1.1.1.169). Genes: FHX53_000475 (A0A839E3G8)
  (R)-pantoate + NADP(+) = 2-dehydropantoate + NADPH + H(+) [RHEA:16233]

Sub-pathway: (R)-pantothenate from (R)-pantoate and beta-alanine
Step 1 of 1: pantoate--beta-alanine ligase (AMP-forming) (EC 6.3.2.1). Genes: panC (FHX53_001933, A0A839E6N7)
  (R)-pantoate + beta-alanine + ATP = (R)-pantothenate + AMP + diphosphate + H(+) [RHEA:10912]

Pathway: (R)-pantothenate biosynthesis (cofactor biosynthesis) in Microcella alkalica.
